A KEGG organism pathway
Organism: Corynebacterium testudinoris (Prokaryotes > Bacteria > Actinomycetota > Corynebacterium)
Derived from the reference map by orthology, which does not show that the pathway is active here.

[Interactions and regulation (reference wiring, genes placed by orthology)]
- Orthophosphate is linked to senX3 (relation type not given).
- senX3 activates regX3 by phosphorylation.
- regX3 induces expression of CTEST_11170 [pstS] and senX3.
- CTEST_08390 [desK] activates CTEST_08395 [desR] by phosphorylation.
- mprB activates mprA by phosphorylation.
- mprA induces expression of CTEST_03795 [pepD].
- mtrB activates mtrA by phosphorylation.
- mtrA induces expression of dnaA.
- glnD activates glnK.

[Genes]
- pld (CTEST_12575): phosphodiesterase/alkaline phosphatase D [K01113; EC 3.1.3.1]
- senX3 (CTEST_01575): histidine kinase [K07768; EC 2.7.13.3]
- regX3 (CTEST_01580): Sensory transduction protein regX3 [K07776]
- CTEST_11170: phosphate ABC transporter substrate-binding protein, PhoT family [K02040]
- CTEST_13050: hypothetical protein [K07793]
- CTEST_13045: Tripartite tricarboxylate transporter TctB family [K07794]
- CTEST_13040: hypothetical protein [K07795]
- ctaA (CTEST_07040): cytochrome oxidase assembly protein [K02259; EC 1.17.99.9]
- mprB (CTEST_03790): signal transduction histidine kinase [K07653; EC 2.7.13.3]
- mprA (CTEST_03785): Response regulator MprA [K07669]
- CTEST_03795: trypsin-like serine protease with C-terminal PDZ domain [K08372; EC 3.4.21.-]
- mtrB (CTEST_03145): signal transduction histidine kinase [K07654; EC 2.7.13.3]
- mtrA (CTEST_03140): DNA-binding response regulator MtrA [K07670]
- dnaA (CTEST_00005): chromosomal replication initiator protein DnaA [K02313]
- CTEST_05455: hypothetical protein [K14205; EC 2.3.2.3]
- CTEST_10070: ABC transporter [K20490]
- CTEST_10075: ABC-2 family transporter protein [K20491]
- CTEST_03560: malic enzyme [K00027; EC 1.1.1.38]
- malS (CTEST_10555): malic enzyme [K00027; EC 1.1.1.38]
- narG (CTEST_05240): respiratory nitrate reductase alpha subunit apoprotein [K00370; EC 1.7.5.1, 1.7.99.-]
- narH (CTEST_05235): respiratory nitrate reductase beta subunit [K00371; EC 1.7.5.1, 1.7.99.-]
- CTEST_05225: respiratory nitrate reductase, gamma subunit [K00374; EC 1.7.5.1, 1.7.99.-]
- narJ (CTEST_05230): respiratory nitrate reductase chaperone NarJ [K00373]
- CTEST_08390: signal transduction histidine kinase [K07778; EC 2.7.13.3]
- CTEST_08395: two component transcriptional regulator, LuxR family [K07693]
- CTEST_01260: helicase/secretion neighborhood ATPase [K02283; EC 7.4.2.8]
- CTEST_01265: type II secretion system protein F (GspF) [K12510]
- CTEST_01270: type II secretion system protein F [K12511]
- glnD (CTEST_08550): UTP:GlnB (protein PII) uridylyltransferase [K00990; EC 2.7.7.59]
- glnK (CTEST_08555): nitrogen regulatory protein P-II family [K04751]
- CTEST_09185: glutamine synthetase, type I [K01915; EC 6.3.1.2]
- CTEST_09275: L-glutamine synthetase [K01915; EC 6.3.1.2]
- CTEST_00260: acetyl-CoA acetyltransferase [K00626; EC 2.3.1.9]
- phbA (CTEST_09995): acetyl-CoA acetyltransferase [K00626; EC 2.3.1.9]
- crp (CTEST_01205): transcriptional regulator, Crp/Fnr family [K10914]
- glsA (CTEST_10590): L-glutaminase [K01425; EC 3.5.1.2]
- ptpA (CTEST_09330): protein-tyrosine-phosphatase [K25307; EC 3.1.3.48]

Name of this pathway: Two-component system - Corynebacterium testudinoris
KEGG pathway cted02020
Class: Environmental Information Processing > Signal transduction
